Thiamine diphosphate biosynthesis in Steroidobacter agaridevorans

Class: Cofactor biosynthesis. Proteins placed by automatic annotation (unreviewed entries).

Sub-pathway: thiamine phosphate from 4-amino-2-methyl-5-diphosphomethylpyrimidine and 4-methyl-5-(2-phosphoethyl)-thiazole
Step 1 of 1: thiamine phosphate synthase (EC 2.5.1.3). Genes: thiE (GCM10011487_24770, A0A829YB15)
  4-methyl-5-(2-phosphooxyethyl)-thiazole + 4-amino-2-methyl-5-(diphosphooxymethyl)pyrimidine + H(+) = thiamine phosphate + diphosphate [RHEA:22328]
  2-(2-carboxy-4-methylthiazol-5-yl)ethyl phosphate + 4-amino-2-methyl-5-(diphosphooxymethyl)pyrimidine + 2 H(+) = thiamine phosphate + CO2 + diphosphate [RHEA:47848]
  2-[(2R,5Z)-2-carboxy-4-methylthiazol-5(2H)-ylidene]ethyl phosphate + 4-amino-2-methyl-5-(diphosphooxymethyl)pyrimidine + 2 H(+) = thiamine phosphate + CO2 + diphosphate [RHEA:47844]

Sub-pathway: thiamine diphosphate from thiamine phosphate
Step 1 of 1: thiamine-phosphate kinase (EC 2.7.4.16). Genes: thiL (GCM10011487_17030, A0A829Y9M9)
  thiamine phosphate + ATP = thiamine diphosphate + ADP [RHEA:15913]

Not placed at a step:
Member: D-amino-acid oxidase (EC 1.4.3.3). Genes: GCM10011487_24740 (A0A829YAU5)
  a D-alpha-amino acid + O2 + H2O = a 2-oxocarboxylate + H2O2 + NH4(+) [RHEA:21816]
Member: phosphomethylpyrimidine synthase (EC 4.1.99.17). Genes: thiC (GCM10011487_24730, A0A829YC01)
  5-amino-1-(5-phospho-beta-D-ribosyl)imidazole + S-adenosyl-L-methionine = 4-amino-2-methyl-5-(phosphooxymethyl)pyrimidine + CO + 5'-deoxyadenosine + formate + L-methionine + 3 H(+) [RHEA:24840]
Member: thiazole synthase (EC 2.8.1.10). Genes: thiG (GCM10011487_24760, A0A829YCW3)
  [ThiS sulfur-carrier protein]-C-terminal-Gly-aminoethanethioate + 2-iminoacetate + 1-deoxy-D-xylulose 5-phosphate = [ThiS sulfur-carrier protein]-C-terminal Gly-Gly + 2-[(2R,5Z)-2-carboxy-4-methylthiazol-5(2H)-ylidene]ethyl phosphate + 2 H2O + H(+) [RHEA:26297]
Other members. Genes: GCM10011487_24780 (A0A829YCC4)
